EMBL GEMs Marininema halotolerans DSM 45789: Nucleotides and nucleic acids
Organism: Marininema halotolerans DSM 45789
6 reactions and 5 genes.
The model file names no subsystems; reactions are grouped by the subsystem or pathway that their identifiers have in BiGG, VMH, KEGG or MetaCyc, so a group may be only a fragment of its pathway.

1. 3  nucleotidase  3  AMP, EC 3.1.3.6
   H2O + 3'-AMP → Adenosine + Phosphate  (cytosol)
   Genes: WP_091839999.1

2. 3  nucleotidase  3  UMP, EC 3.1.3.6
   H2O + 3'-UMP → Phosphate + Uridine  (cytosol)
   Genes: WP_091839999.1

3. 3  nucleotidase  3  cMP, EC 3.1.3.6
   H2O + 3'-cmp → Cytidine + Phosphate  (cytosol)
   Genes: WP_091839999.1

4. 3  nucleotidase  guanosine 3  phosphate, EC 3.1.3.6
   H2O + 3'-GMP → Guanosine + Phosphate  (cytosol)
   Genes: WP_091839999.1

5. Phosphoribosylformylglycinamidine synthase, EC 6.3.5.3
   ATP + N2-Formyl-N1-(5-phospho-D-ribosyl)glycinamide + L-Glutamine + H2O → ADP + 2-(Formamido)-N1-(5-phospho-D-ribosyl)acetamidine + L-Glutamate + 2 H+ + Phosphate  (cytosol)
   Genes: WP_091837128.1 and WP_091837130.1 and WP_091837422.1

6. Phosphoribosylaminoimidazole synthetase, EC 6.3.3.1
   ATP + 2-(Formamido)-N1-(5-phospho-D-ribosyl)acetamidine → ADP + 5-amino-1-(5-phospho-D-ribosyl)imidazole + H+ + Phosphate  (cytosol)
   Genes: WP_091837134.1

Genes: WP_091839999.1, WP_091837134.1, WP_091837128.1, WP_091837130.1, WP_091837422.1